Organism: Bos taurus

Receptors in cell-cell communication lists:
ADGRG6: listed by ConnectomeDB2025; inferred from the human pair; PMID 25118328
CD47 (Leukocyte surface antigen CD47): listed by ConnectomeDB2025; inferred from the human pair; PMID 10493512
DDR1: listed by ConnectomeDB2025; inferred from the human pair; PMID 9659900
DDR2: listed by ConnectomeDB2025; inferred from the human pair; PMID 9659900
ITGA2 (Integrin alpha-2 (Fragment)): listed by ConnectomeDB2025; inferred from the human pair; PMID 10381815, 12123670
ITGA5 (Integrin alpha-5): listed by ConnectomeDB2025; inferred from the human pair; PMID 12682293
ITGAV (Integrin alpha-V): listed by ConnectomeDB2025; inferred from the human pair; PMID 12842087, 14610079
ITGB1 (Integrin beta-1): listed by ConnectomeDB2025; inferred from the human pair; PMID 10381815, 12682293
ITGB3: listed by ConnectomeDB2025; inferred from the human pair; PMID 10493512, 14610079
ITGB5 (Integrin beta-5): listed by ConnectomeDB2025; inferred from the human pair; PMID 14610079

Ligand: COL4A3
Protein name: Collagen alpha-3(IV) chain (Fragment)